Pathway: Other glycan degradation - Shewanella acanthi
KEGG pathway sach00511
Organism: Shewanella acanthi (Prokaryotes > Bacteria > other Gammaproteobacteria > Shewanella)
Projected from a reference pathway through KEGG orthologs, so not all of it need apply to this organism.
Only part of this genome's gene assignments is listed here.
Class: Metabolism > Glycan biosynthesis and metabolism

## Genes
  K0H61_13170: carbohydate-binding domain-containing protein [K12373; EC 3.2.1.52]
